Asparagine biosynthesis in Limnospira indica PCC 8005

Genome GCF_000973065.1 (Cyanobacteriota); 1 of 2 orthologous groups present.

- AsnB, Asparagine synthetase B (glutamine-hydrolyzing) (COG0367; EC 6.3.5.4): XZ46_RS00270 (WP_174447130.1, 567 aa)
  L-aspartate + L-glutamine + ATP + H2O = L-asparagine + L-glutamate + AMP + diphosphate + H(+)
Not found in this genome: AsnA (COG2502)
